Bile acid biosynthesis in Mystacornis crossleyi

Class: Lipid metabolism. Proteins placed by automatic annotation (unreviewed entries).

Other members. Genes: Cyp7a1 (MYSCRO_R07721, A0A7L2S3V7)
